Pathway: DNA replication - Streptococcus dysgalactiae subsp. equisimilis RE378
KEGG pathway sda03030
Organism: Streptococcus dysgalactiae subsp. equisimilis RE378 (Prokaryotes > Bacteria > Bacilli > Streptococcus)
Genes are placed on KEGG's reference pathway by orthology. The organism may not use every step.
Class: Genetic Information Processing > Replication and repair

[Genes]
- dnaQ (GGS_1743): DNA polymerase III subunit epsilon [K02342; EC 2.7.7.7]
- dnaE (GGS_1050): DNA polymerase III subunit alpha [K02337; EC 2.7.7.7]
- polC (GGS_0229): DNA polymerase III subunit alpha [K03763; EC 2.7.7.7]
- dnaX (GGS_1287): DNA polymerase III subunits gamma and tau [K02343; EC 2.7.7.7]
- holB (GGS_0438): DNA polymerase III subunit delta [K02341; EC 2.7.7.7]
- holA (GGS_1320): DNA polymerase III subunit delta [K02340; EC 2.7.7.7]
- dnaN (GGS_0002): DNA polymerase III, beta chain [K02338; EC 2.7.7.7]
- holB (GGS_1945): replicative DNA helicase [K02314; EC 5.6.2.3]
- dnaG (GGS_0720): DNA primase [K02316; EC 2.7.7.101]
- GGS_0143: single-strand DNA-binding protein [K03111]
- ssb2 (GGS_1699): single-strand DNA-binding protein [K03111]
- rnhB (GGS_0972): ribonuclease HII [K03470; EC 3.1.26.4]
- rnhC (GGS_1709): ribonuclease HIII [K03471; EC 3.1.26.4]
- polA (GGS_1845): DNA polymerase I [K02335; EC 2.7.7.7]
- lig (GGS_0690): NAD-dependent DNA ligase [K01972; EC 6.5.1.2]
